# Glycerophospholipid metabolism - Lactococcus sp. NH2-7C
KEGG pathway lacn00564
Organism: Lactococcus sp. NH2-7C (Prokaryotes > Bacteria > Bacilli > Lactococcus)
Genes are placed on KEGG's reference pathway by orthology. The organism may not use every step.
Only part of this genome's gene assignments is listed here.
Class: Metabolism > Lipid metabolism

Reactions:
sn-Glycerol 3-phosphate <=> Glycerone phosphate. sn-Glycerol 3-phosphate + Oxygen <=> Glycerone phosphate + Hydrogen peroxide (R00846, EC 1.1.3.21). Catalysed by alpha-glycerophosphate oxidase: glpO (QJV49_01005).
sn-Glycerol 3-phosphate => CDP-glycerol. CTP + sn-Glycerol 3-phosphate <=> Diphosphate + CDP-glycerol (R00856, EC 2.7.7.39). Catalysed by glycerol-3-phosphate cytidylyltransferase: tagD (QJV49_12430).
sn-Glycerol 3-phosphate => 1-Acyl-sn-glycerol 3-phosphate. Acyl phosphate + sn-Glycerol 3-phosphate <=> 1-Acyl-sn-glycerol 3-phosphate + Orthophosphate (R12241, EC 2.3.1.275). Catalysed by acyl phosphate:glycerol-3-phosphate acyltransferase: plsY (QJV49_12700).
CDP-diacylglycerol => Phosphatidylglycerophosphate. CDP-diacylglycerol + sn-Glycerol 3-phosphate <=> CMP + Phosphatidylglycerophosphate (R01801, EC 2.7.8.5). Catalysed by CDP-diacylglycerol---glycerol-3-phosphate 3-phosphatidyltransferase: pgsA (QJV49_05520).
Phosphatidylglycerol => Cardiolipin. 2 Phosphatidylglycerol <=> Cardiolipin + Glycerol (R07390, EC 2.7.8.-). Catalysed by cardiolipin synthase A/B: cls (QJV49_10835), cls (QJV49_12610).
